Organism: Panicum hallii
Source: MapMan bin assignment (PLAZA 5.0)

Genes assigned to this bin (5):
Pahal.7G218100, Pahal.7G218500, Pahal.7G218300, Pahal.7G218400, Pahal.7G218000

MapMan bin: Cell wall organisation > lignin > monolignol glycosylation and deglycosylation > coniferin beta-glucosidase
Identifier: 21.6.3.2
Parent bin: Cell wall organisation > lignin > monolignol glycosylation and deglycosylation
